Phosphatidylethanolamine biosynthesis in Sphingobium fluviale

Class: Phospholipid metabolism. Proteins placed by automatic annotation (unreviewed entries).

Sub-pathway: phosphatidylethanolamine from CDP-diacylglycerol
Step 2 of 2: phosphatidylserine decarboxylase (EC 4.1.1.65). Genes: psd (EQG66_01600, A0A4Q1KMQ7)
  a 1,2-diacyl-sn-glycero-3-phospho-L-serine + H(+) = a 1,2-diacyl-sn-glycero-3-phosphoethanolamine + CO2 [RHEA:20828]
